A KEGG organism pathway
Organism: Algoriphagus halophilus (Prokaryotes > Bacteria > Bacteroidota > Algoriphagus)
Derived from the reference map by orthology, which does not show that the pathway is active here.
Only part of this genome's gene assignments is listed here.

Reactions:
  Hydrogen selenide => Selenophosphoric acid. ATP + Hydrogen selenide + H2O <=> AMP + Selenophosphoric acid + Orthophosphate (R03595, EC 2.7.9.3). Catalysed by selenide, water dikinase: selD (V8V91_11615).

Name of this pathway: Selenocompound metabolism - Algoriphagus halophilus
KEGG pathway ahap00450
Class: Metabolism > Metabolism of other amino acids
